One subsystem of EMBL GEMs Neisseria wadsworthii 9715, a genome-scale metabolic model of Neisseria wadsworthii 9715: 20 reactions and 22 genes.
The model file names no subsystems; reactions are grouped by the subsystem or pathway that their identifiers have in BiGG, VMH, KEGG or MetaCyc, so a group may be only a fragment of its pathway.

1. 3-deoxy-D-arabino-heptulosonate 7-phosphate synthetase, EC 2.5.1.54
   D-Erythrose 4-phosphate + H2O + Phosphoenolpyruvate => 2-Dehydro-3-deoxy-D-arabino-heptonate 7-phosphate + Phosphate  (cytosol)
   Genes: WP_009115486.1 or WP_009116950.1

2. 3-dehydroquinate synthase, EC 4.2.3.4
   2-Dehydro-3-deoxy-D-arabino-heptonate 7-phosphate => 3-Dehydroquinate + Phosphate  (cytosol)
   Genes: WP_009115963.1

3. 3-dehydroquinate dehydratase, irreversible, EC 4.2.1.10
   3-Dehydroquinate => 3-Dehydroshikimate + H2O  (cytosol)
   Genes: WP_009116358.1

4. Shikimate dehydrogenase, EC 1.1.1.282
   3-Dehydroshikimate + H+ + NADPH <=> NADP+ + Shikimate  (cytosol)
   Genes: WP_009115190.1

5. Shikimate kinase, EC 2.7.1.71
   ATP + Shikimate => ADP + H+ + Shikimate 5-phosphate  (cytosol)
   Genes: WP_009115962.1

6. 3-phosphoshikimate 1-carboxyvinyltransferase, EC 2.5.1.19
   Phosphoenolpyruvate + Shikimate 5-phosphate <=> 5-O-(1-Carboxyvinyl)-3-phosphoshikimate + Phosphate  (cytosol)
   Genes: WP_009116618.1 or WP_009117538.1

7. Chorismate synthase, EC 4.2.3.5
   5-O-(1-Carboxyvinyl)-3-phosphoshikimate => Chorismate + Phosphate  (cytosol)
   Genes: WP_009116719.1

8. Anthranilate synthase, EC 4.1.3.27
   Chorismate + L-Glutamine => Anthranilate + L-Glutamate + H+ + Pyruvate  (cytosol)
   Genes: WP_009116312.1 and WP_009117184.1

9. Anthranilate phosphoribosyltransferase, EC 2.4.2.18
   Anthranilate + 5-Phospho-alpha-D-ribose 1-diphosphate => Diphosphate + N-(5-Phospho-D-ribosyl)anthranilate  (cytosol)
   Genes: WP_009116311.1

10. Phosphoribosylanthranilate isomerase (irreversible), EC 5.3.1.24
   N-(5-Phospho-D-ribosyl)anthranilate => 1-(2-Carboxyphenylamino)-1-deoxy-D-ribulose 5-phosphate  (cytosol)
   Genes: WP_040667159.1

11. Indole-3-glycerol-phosphate synthase, EC 4.1.1.48
   1-(2-Carboxyphenylamino)-1-deoxy-D-ribulose 5-phosphate + H+ => C'-(3-Indolyl)-glycerol 3-phosphate + CO2 + H2O  (cytosol)
   Genes: WP_009115949.1

12. Tryptophan synthase (indoleglycerol phosphate), EC 4.2.1.20
   C'-(3-Indolyl)-glycerol 3-phosphate + L-Serine => Glyceraldehyde 3-phosphate + H2O + L-Tryptophan  (cytosol)
   Genes: WP_009115921.1 and WP_009117348.1

13. Tryptophan synthase (indoleglycerol phosphate), EC 4.2.1.20
   C'-(3-Indolyl)-glycerol 3-phosphate => Glyceraldehyde 3-phosphate + Indole  (cytosol)
   Genes: WP_009115921.1

14. Tryptophan synthase (indole), EC 4.2.1.20
   Indole + L-Serine => H2O + L-Tryptophan  (cytosol)
   Genes: WP_009116216.1 or WP_009117348.1

15. Phenylalanine transaminase, EC 2.6.1.9
   2-Oxoglutarate + L-Phenylalanine <=> L-Glutamate + Phenylpyruvate  (cytosol)
   Genes: WP_009115979.1 or WP_009117092.1 or WP_040667060.1

16. Tyrosine transaminase, EC 2.6.1.1, 2.6.1.5, 2.6.1.57
   2-Oxoglutarate + L-Tyrosine <=> 3-(4-Hydroxyphenyl)pyruvate + L-Glutamate  (cytosol)
   Genes: WP_009115979.1 or WP_009117092.1 or WP_040667060.1

17. Chorismate mutase, EC 5.4.99.5
   Chorismate => Prephenate  (cytosol)
   Genes: WP_009116556.1 or WP_040667085.1

18. Prephenate dehydrogenase, EC 1.3.1.12
   NAD+ + Prephenate => 3-(4-Hydroxyphenyl)pyruvate + CO2 + NADH  (cytosol)
   Genes: WP_009117538.1 or WP_040667085.1

19. Prephenate dehydratase, EC 4.2.1.91
   H+ + Prephenate => CO2 + H2O + Phenylpyruvate  (cytosol)
   Genes: WP_009116556.1

20. Indole 3 pyruvate decarboxylase, EC 4.1.1.74
   H+ + Indolepyruvate <=> CO2 + Indole 3 acetaldehyde  (cytosol)

Genes: WP_009116311.1, WP_009116312.1, WP_009117184.1, WP_009116556.1, WP_040667085.1, WP_009116719.1, WP_009115486.1, WP_009116950.1, WP_009115963.1, WP_009116358.1, WP_009115949.1, WP_009115979.1, WP_009117092.1, WP_040667060.1, WP_009117538.1, WP_040667159.1, WP_009116618.1, WP_009115190.1, WP_009115962.1, WP_009115921.1, WP_009117348.1, WP_009116216.1

Subsystem: Tyrosine, Tryptophan, and Phenylalanine Metabolism